# Taurine and hypotaurine metabolism - Acetoanaerobium noterae
KEGG pathway anot00430
Organism: Acetoanaerobium noterae (Prokaryotes > Bacteria > Clostridia > Acetoanaerobium)
Projected from a reference pathway through KEGG orthologs, so not all of it need apply to this organism.
Only part of this genome's gene assignments is listed here.
Class: Metabolism > Metabolism of other amino acids

Phosphate acetyltransferase-acetate kinase pathway, acetyl-CoA => acetate (module M00579, complete in this genome)
1) Acetyl-CoA <=> Acetyl phosphate. Acetyl-CoA + Orthophosphate <=> CoA + Acetyl phosphate (R00230, EC 2.3.1.8). Catalysed by putative phosphotransacetylase: pduL_2 (ANDSL2_18880).
2) Acetyl phosphate <=> Acetate. ATP + Acetate <=> ADP + Acetyl phosphate (R00315, EC 2.7.2.1). Catalysed by acetate kinase: ackA (ANDSL2_13240).

Modules complete in this genome
- Phosphate acetyltransferase-acetate kinase pathway, acetyl-CoA => acetate (M00579)
